L-tryptophan biosynthesis in Ruficoccus amylovorans

Class: Amino-acid biosynthesis. Proteins placed by automatic annotation (unreviewed entries).

Sub-pathway: L-tryptophan from chorismate
Step 1 of 5: anthranilate synthase (EC 4.1.3.27). Genes: trpE (H5P28_10520, A0A842HGL2)
  chorismate + L-glutamine = anthranilate + pyruvate + L-glutamate + H(+) [RHEA:21732]
Step 2 of 5: anthranilate phosphoribosyltransferase (EC 2.4.2.18). Genes: trpD (H5P28_02485, A0A842H9Y3)
  N-(5-phospho-beta-D-ribosyl)anthranilate + diphosphate = 5-phospho-alpha-D-ribose 1-diphosphate + anthranilate [RHEA:11768]
Step 3 of 5: phosphoribosylanthranilate isomerase (EC 5.3.1.24). Genes: trpF (H5P28_05460, A0A842HBC0)
  N-(5-phospho-beta-D-ribosyl)anthranilate = 1-(2-carboxyphenylamino)-1-deoxy-D-ribulose 5-phosphate [RHEA:21540]
Step 4 of 5: indole-3-glycerol-phosphate synthase (EC 4.1.1.48). Genes: H5P28_13625 (A0A842HFK8)
  1-(2-carboxyphenylamino)-1-deoxy-D-ribulose 5-phosphate + H(+) = (1S,2R)-1-C-(indol-3-yl)glycerol 3-phosphate + CO2 + H2O [RHEA:23476]
Step 5 of 5: tryptophan synthase (EC 4.2.1.20). Genes: trpB (H5P28_13185, A0A842HF22), trpB (H5P28_09865, A0A842HG88), trpA (H5P28_09245, A0A842HGR9)
  (1S,2R)-1-C-(indol-3-yl)glycerol 3-phosphate + L-serine = D-glyceraldehyde 3-phosphate + L-tryptophan + H2O [RHEA:10532]
